A KEGG organism pathway
Organism: Clostridiales bacterium FE2010 (Prokaryotes > Bacteria > Clostridia > unclassified Eubacteriales)
Derived from the reference map by orthology, which does not show that the pathway is active here.
Only part of this genome's gene assignments is listed here.

## Reactions
  L-Selenocystathionine => Selenohomocysteine. L-Selenocystathionine + H2O <=> Selenohomocysteine + Ammonia + Pyruvate (R04941, EC 4.4.1.13). Catalysed by cysteine-S-conjugate beta-lyase: JS518_08765; cysteine-S-conjugate beta-lyase: JS518_06955.
  Selenohomocysteine => L-Selenomethionine. Selenohomocysteine + 5-Methyltetrahydropteroyltri-L-glutamate <=> L-Selenomethionine + Tetrahydropteroyltri-L-glutamate (R09365, EC 2.1.1.13). Catalysed by 5-methyltetrahydrofolate--homocysteine methyltransferase: JS518_10705.
  L-Selenomethionine => Selenomethionyl-tRNA(Met). ATP + L-Selenomethionine + tRNA(Met) <=> AMP + Diphosphate + Selenomethionyl-tRNA(Met) (R04773, EC 6.1.1.10). Catalysed by methionyl-tRNA synthetase: metG (JS518_02955).
  Selenite => Hydrogen selenide. Hydrogen selenide + 3 NADP+ + 3 H2O <=> Selenite + 3 NADPH + 5 H+ (R03596, EC 1.8.1.9). Catalysed by thioredoxin reductase (NADPH): JS518_01510, JS518_11245.
  Methylselenic acid => Methaneselenol. 2 NADPH + 2 H+ + Methylselenic acid <=> 2 NADP+ + 2 H2O + Methaneselenol (R09372, EC 1.8.1.9). Catalysed by thioredoxin reductase (NADPH): JS518_01510, JS518_11245.

This pathway is Selenocompound metabolism - Clostridiales bacterium FE2010.
KEGG pathway cbaf00450
Class: Metabolism > Metabolism of other amino acids
